Organism: Rattus norvegicus
Source: TargetScanHuman 8.0
Method: default predictions from seed matches in 3' UTRs; a lower score predicts stronger repression; sites lie in this species' sequence aligned to the human 3' UTR, and genes are matched by the human symbol

Cumulative weighted context++ score -0.4 or lower (10):
- Klhl12 (kelch-like family member 12)
- Fto (FTO, alpha-ketoglutarate dependent dioxygenase)
- Shisa4 (shisa family member 4)
- Abcb9 (ATP binding cassette subfamily B member 9)
- Hilpda (hypoxia inducible lipid droplet-associated)
- Tada1 (transcriptional adaptor 1)
- Mbd6 (methyl-CpG binding domain protein 6)
- Nkx2-4 (NK2 homeobox 4)
- Myb (MYB proto-oncogene, transcription factor)
- Tmem41a (transmembrane protein 41a)

Score from -0.4 to -0.2 (30):
AC007375.1, Atl2, B3galt5, Cacna1g, Chchd7, Clcn6, Cnppd1, Dcaf6, Dynlt1, Dyrk1a, Foxd3, Gdi1, Gripap1, Igf2bp1, Mip, Mtch2, Ncs1, Nr2f2, Pabpc1l2b, Pax5, Pigg, Pik3ap1, Rad23b, Rad51, RP6-24A23.6,
Sp1, Stx5, Styxl1, Tamalin, Wdr5b

Score weaker than -0.2, or not scored (202):
Nt5dc3, AC027763.2, Larp4b, Dact3, Plrg1, Gtf3c2, Rragd, Letmd1, Znf865, Gsk3b, Parva, Rarg, St3gal6, Usp49, Pafah1b1, Ddb2, Mga, Glis3, Slc39a13, Tesk2, Zeb1, Celsr3, Nalcn, Thbs2, Ptbp2,
Mid1ip1, Map3k12, Ensa, Sgms1, Plxnb1, Arfgap1, Btn3a2, Prkar1a, Tmem134, Abi2, Smarcd1, Egr2, Cc2d1b, Vcp, Kpnb1, Zbtb7c, Nptx1, Fndc5, Pabpc1l2a, Ube3b, Skp1, Rab11b, Acbd3, Ptp4a1, Mbtd1,
Tlr5, Zbtb20, Hnrnpu, Rab9a, Pappa, Capn6, ZNF189, Gid4, Lmo4, Tomm22, Cyb561d1, Pdha1, Il1rapl1, Pde7a, Basp1, Cbx8, Col4a4, Kdm2a, Sv2b, Trps1, Camk2g, Ep300, Ubr1, Plxnc1, Marchf6,
Glg1, Ephb2, Zdhhc3, Bsn, Ust, Nup98, Prpf38b, Hif1a, BTN3A1, Itsn1, Pi4k2a, Ncoa1, Srgap3, Klhl3, Tmcc1, Gata6, Phb2, Ggnbp2, Srcin1, Cnnm2, Calu, Eda, Ndc1, Fbln7, Cyria,
Rc3h1, Pfn2, Apc, Ube2e3, Tent4b, Rpp25, Sim1, Cpd, H1f0, Pura, Rasgef1a, Mmp16, Ubfd1, Muc19, Dgki, Hnrnph3, Upf1, Ghsr, Wnt2b, KIAA0087, Fign, Prrt2, Kcnn3, Notch3, Hspa9,
Ngrn, Nr1d2, Sec31b, Ppp2cb, Mmp14, Tet3, Eif4e, Fgfr3, Nfasc, Chmp2b, Caprin2, Rock1, Zbtb4, Ahsa2, Togaram1, Rsf1, Hmga2, Tango2, Foxp1, Vps53, Bcl9l, Uap1, Ago1, Irf2bp2, Rnaseh2c,
Prps1, Map3k9, Drc5, Csnk1a1, Psmd11, Cmip, Nefm, Adipor2, Acvr1c, Cntrob, Cisd3, Dst, Cdkn1b, Usp13, Psen1, Ndor1, Chd2, CTD-2267D19.3, KIAA1549L, Erp44, Atp8a2, Ube2r2, Sema6d, Tenm4, Rsbn1l,
B3gnt4, Prkca, Pals2, Gsto2, Pkp4, Onecut3, Pcdh1, Grhl2, Slc16a2, Gabrg2, Etf1, Foxo4, POM121C, Cpeb4, Nxph3, Steap3, Rab11a, Retreg3, Cdk13, Fbxw11, Akt3, Fzd4, Trim66, Nova2, Ccdc177,
Pa2g4, Taf1

microRNA family: miR-150-5p (seed CUCCCAA)
Members: rno-miR-150-5p UCUCCCAACCCUUGUACCAGUG
